One subsystem of Path2Models BMID000000141783, a genome-scale metabolic model of Vibrio sp. (strain Ex25): 1 reaction and 2 genes.
The model assigns no subsystems; reactions are grouped by the KEGG pathway of their KEGG reaction, so a group may be only a fragment of its pathway. Arrows are two-way because the pipeline did not curate directions.

reaction | equation | compartment | EC | gene rule | PMID
R05506 | CoA + 3-oxo-3-phenylpropionyl-CoA <=> acetyl-CoA(4-) + benzoyl-CoA | intracellular | 2.3.1.-, 2.3.1.16 | fadA or fadI | -

Genes: fadA, fadI

Subsystem: Ethylbenzene degradation